Gut microbiome atlas model msp_0863: Propanoate metabolism
Organism: unclassified Lachnospiraceae (metagenomic species pangenome msp_0863)
6 reactions.
The model file names no subsystems; reactions are grouped by the subsystem or pathway that their identifiers have in BiGG, VMH, KEGG or MetaCyc, so a group may be only a fragment of its pathway.

reaction | equation | compartment | EC | gene rule | PMID
rxn00748: Glycerone-phosphate phospho-lyase | Glycerone-phosphate => Phosphate + H+ + 2-Oxopropanal | cytosol | 4.2.3.3 | - | -
rxn01615: Propane-1,2-diol:NAD+ oxidoreductase | NADH + H+ + L-Lactaldehyde => NAD + 1,2-Propanediol | cytosol | 1.1.1.77 | - | -
rxn01710: Propane-1,3-diol:NAD+ 1-oxidoreductase | NADH + H+ + Propanal => NAD + Optal | cytosol | 1.1.1.202 | - | -
rxn04794: Acetyl-CoA:formate C-acetyltransferase | CoA + 2-Oxobutyrate => Formate + Propionyl-CoA | cytosol | 2.3.1.54 | - | -
rxn00670: acetyl-CoA:phosphate acetyltransferase | Phosphate + H+ + Propionyl-CoA <=> CoA + Propionyl phosphate | cytosol | 2.3.1.8 | - | -
rxn00985: ATP:acetate phosphotransferase | ADP + Propionyl phosphate => ATP + H+ + Propionate | cytosol | 2.7.2.1, 2.7.2.15 | - | -